# Ubiquinone and other terpenoid-quinone biosynthesis - Burkholderia multivorans ATCC 17616 (Tohoku)
KEGG pathway bmj00130
Organism: Burkholderia multivorans ATCC 17616 (Tohoku) (Prokaryotes > Bacteria > Betaproteobacteria > Burkholderia)
Genes are placed on KEGG's reference pathway by orthology. The organism may not use every step.
Class: Metabolism > Metabolism of cofactors and vitamins

## Ubiquinone biosynthesis, prokaryotes, chorismate (+ polyprenyl-PP) => ubiquinol (module M00117, complete in this genome)
1) Chorismate <=> 4-Hydroxybenzoate. 4-Hydroxybenzoate + Pyruvate <=> Chorismate (R01302, EC 4.1.3.40). Catalysed by chorismate lyase: ubiC (BMULJ_02331).
2) 4-Hydroxybenzoate + all-trans-Polyprenyl diphosphate => 4-Hydroxy-3-polyprenylbenzoate. all-trans-Polyprenyl diphosphate + 4-Hydroxybenzoate <=> 4-Hydroxy-3-polyprenylbenzoate + Diphosphate (R05000, EC 2.5.1.39). Catalysed by 4-hydroxybenzoate polyprenyltransferase: ubiA (BMULJ_00581).
3) 4-Hydroxy-3-polyprenylbenzoate => 2-Polyprenylphenol. 2-Polyprenylphenol + CO2 <=> 4-Hydroxy-3-polyprenylbenzoate (R04985, EC 4.1.1.98). Catalysed by 4-hydroxy-3-polyprenylbenzoate decarboxylase: ubiD (BMULJ_00788); flavin prenyltransferase: ubiX (BMULJ_00344), ubiX (BMULJ_04909).
4) 2-Polyprenylphenol => 2-Polyprenyl-6-hydroxyphenol. 2-Polyprenylphenol + NADPH + H+ + Oxygen <=> 2-Polyprenyl-6-hydroxyphenol + NADP+ + H2O (R08768, EC 1.14.13.240). Catalysed by 2-polyprenylphenol 6-hydroxylase: ubiH (BMULJ_00364).
5) 2-Polyprenyl-6-hydroxyphenol => 2-Polyprenyl-6-methoxyphenol. 2-Polyprenyl-6-hydroxyphenol + S-Adenosyl-L-methionine <=> 2-Polyprenyl-6-methoxyphenol + S-Adenosyl-L-homocysteine (R08769, EC 2.1.1.222). Catalysed by 2-polyprenyl-6-hydroxyphenyl methylase / 3-demethylubiquinone-9 3-methyltransferase: ubiG (BMULJ_00972).
6) 2-Polyprenyl-6-methoxyphenol => 2-Methoxy-6-all-trans-polyprenyl-1,4-benzoquinol. 2-Polyprenyl-6-methoxyphenol + Oxygen <=> 2-Methoxy-6-all-trans-polyprenyl-1,4-benzoquinol + H2O (R12658, EC 1.14.13.-). Catalysed by 2-octaprenyl-6-methoxyphenol hydroxylase: ubiH (BMULJ_00548).
7) 2-Methoxy-6-all-trans-polyprenyl-1,4-benzoquinol => 5-Methoxy-2-methyl-3-(all-trans-polyprenyl)benzene-1,4-diol. S-Adenosyl-L-methionine + 2-Methoxy-6-all-trans-polyprenyl-1,4-benzoquinol <=> S-Adenosyl-L-homocysteine + 5-Methoxy-2-methyl-3-(all-trans-polyprenyl)benzene-1,4-diol (R09737, EC 2.1.1.201). Catalysed by demethylmenaquinone methyltransferase / 2-methoxy-6-polyprenyl-1,4-benzoquinol methylase: ubiE (BMULJ_02694).
8) 5-Methoxy-2-methyl-3-(all-trans-polyprenyl)benzene-1,4-diol => 3-Demethylubiquinol. 5-Methoxy-2-methyl-3-(all-trans-polyprenyl)benzene-1,4-diol + Reduced acceptor + Oxygen <=> 3-Demethylubiquinol + Acceptor + H2O (R12067, EC 1.14.99.60). Catalysed by 3-demethoxyubiquinol 3-hydroxylase: coq7 (BMULJ_00392).
9) 3-Demethylubiquinol => Ubiquinol. S-Adenosyl-L-methionine + 3-Demethylubiquinol <=> S-Adenosyl-L-homocysteine + Ubiquinol (R12657, EC 2.1.1.64). Catalysed by 2-polyprenyl-6-hydroxyphenyl methylase / 3-demethylubiquinone-9 3-methyltransferase: ubiG.

## Further reactions
  Demethylmenaquinol => Menaquinol. Demethylmenaquinol + S-Adenosyl-L-methionine <=> Menaquinol + S-Adenosyl-L-homocysteine (R09736, EC 2.1.1.163). Catalysed by demethylmenaquinone methyltransferase / 2-methoxy-6-polyprenyl-1,4-benzoquinol methylase: ubiE.
  Phylloquinone => Phylloquinol. Phylloquinone + NADH + H+ <=> Phylloquinol + NAD+ (R03816, EC 1.6.5.2). Catalysed by NAD(P)H dehydrogenase (quinone): nqo1 (BMULJ_03551); NAD(P)H dehydrogenase (quinone): wrbA (BMULJ_01381), wrbA (BMULJ_05470), wrbA (BMULJ_01532); NAD(P)H dehydrogenase (quinone): BMULJ_03276.
  Links 2-Polyprenyl-3-methyl-6-methoxy-1,4-benzoquinone and 2-Polyprenyl-3-methyl-5-hydroxy-6-methoxy-1,4-benzoquinone. 2-Polyprenyl-3-methyl-6-methoxy-1,4-benzoquinone + Reduced acceptor + Oxygen <=> 2-Polyprenyl-3-methyl-5-hydroxy-6-methoxy-1,4-benzoquinone + Acceptor + H2O (R08775, EC 1.14.13.-). Catalysed by 3-demethoxyubiquinol 3-hydroxylase: coq7.
  Menaquinone => Menaquinol. Menaquinone + H+ + NADH <=> Menaquinol + NAD+ (R02964, EC 1.6.5.2). Catalysed by NAD(P)H dehydrogenase (quinone): nqo1; NAD(P)H dehydrogenase (quinone): wrbA; NAD(P)H dehydrogenase (quinone): BMULJ_03276.
  3-(4-Hydroxyphenyl)pyruvate => Homogentisate. 3-(4-Hydroxyphenyl)pyruvate + Oxygen <=> Homogentisate + CO2 (R02521, EC 1.13.11.27). Catalysed by 4-hydroxyphenylpyruvate dioxygenase: hppD (BMULJ_03040), hppD (BMULJ_04280).
  2-Polyprenyl-6-methoxyphenol + Oxygen <=> 2-Polyprenyl-6-methoxy-1,4-benzoquinone + H2O (R08773, EC 1.14.13.-). Catalysed by 2-octaprenyl-6-methoxyphenol hydroxylase: ubiH.
  2-Polyprenyl-6-methoxy-1,4-benzoquinone + S-Adenosyl-L-methionine <=> 2-Polyprenyl-3-methyl-6-methoxy-1,4-benzoquinone + S-Adenosyl-L-homocysteine (R08774). Catalysed by demethylmenaquinone methyltransferase / 2-methoxy-6-polyprenyl-1,4-benzoquinol methylase: ubiE.

## Modules complete in this genome
  Ubiquinone biosynthesis, prokaryotes, chorismate (+ polyprenyl-PP) => ubiquinol (M00117)
